Phenylalanine, tyrosine and tryptophan biosynthesis - Geobacillus sp. Y412MC52
KEGG pathway gya00400
Organism: Geobacillus sp. Y412MC52 (Prokaryotes > Bacteria > Bacilli > Geobacillus)
The steps and any description are KEGG's general ones. This genome's genes are matched to them by orthology.
Class: Metabolism > Amino acid metabolism

## Shikimate pathway, phosphoenolpyruvate + erythrose-4P => chorismate (module M00022, complete in this genome)
(1) Phosphoenolpyruvate + D-Erythrose 4-phosphate => 2-Dehydro-3-deoxy-D-arabino-heptonate 7-phosphate. Phosphoenolpyruvate + D-Erythrose 4-phosphate + H2O <=> 2-Dehydro-3-deoxy-D-arabino-heptonate 7-phosphate + Orthophosphate (R01826, EC 2.5.1.54). Catalysed by 3-deoxy-7-phosphoheptulonate synthase / chorismate mutase: GYMC52_2857.
(2) 2-Dehydro-3-deoxy-D-arabino-heptonate 7-phosphate => 3-Dehydroquinate. 2-Dehydro-3-deoxy-D-arabino-heptonate 7-phosphate <=> 3-Dehydroquinate + Orthophosphate (R03083, EC 4.2.3.4). Catalysed by 3-dehydroquinate synthase: GYMC52_2188.
(3) 3-Dehydroquinate <=> 3-Dehydroshikimate. 3-Dehydroquinate <=> 3-Dehydroshikimate + H2O (R03084, EC 4.2.1.10). Catalysed by 3-dehydroquinate dehydratase I: GYMC52_2011.
(4) 3-Dehydroshikimate <=> Shikimate. Shikimate + NADP+ <=> 3-Dehydroshikimate + NADPH + H+ (R02413, EC 1.1.1.25). Catalysed by shikimate dehydrogenase: GYMC52_2558.
(5) Shikimate => Shikimate 3-phosphate. ATP + Shikimate <=> ADP + Shikimate 3-phosphate (R02412, EC 2.7.1.71). Catalysed by shikimate kinase: GYMC52_2010.
(6) Shikimate 3-phosphate <=> 5-O-(1-Carboxyvinyl)-3-phosphoshikimate. Phosphoenolpyruvate + Shikimate 3-phosphate <=> Orthophosphate + 5-O-(1-Carboxyvinyl)-3-phosphoshikimate (R03460, EC 2.5.1.19). Catalysed by 3-phosphoshikimate 1-carboxyvinyltransferase: GYMC52_2178.
(7) 5-O-(1-Carboxyvinyl)-3-phosphoshikimate => Chorismate. 5-O-(1-Carboxyvinyl)-3-phosphoshikimate <=> Chorismate + Orthophosphate (R01714, EC 4.2.3.5). Catalysed by chorismate synthase: GYMC52_2189.

## Tryptophan biosynthesis, chorismate => tryptophan (module M00023, partly present)
(1) Chorismate => Anthranilate. Chorismate + Ammonia <=> Anthranilate + Pyruvate + H2O (R00985, EC 4.1.3.27). Catalysed by anthranilate synthase component I: GYMC52_2186. Alternatively: Chorismate + L-Glutamine <=> Anthranilate + Pyruvate + L-Glutamate (R00986, EC 4.1.3.27). Catalysed by anthranilate synthase component I: GYMC52_2186.
(2) Anthranilate <=> N-(5-Phospho-D-ribosyl)anthranilate. N-(5-Phospho-D-ribosyl)anthranilate + Diphosphate <=> Anthranilate + 5-Phospho-alpha-D-ribose 1-diphosphate (R01073, EC 2.4.2.18). Catalysed by anthranilate phosphoribosyltransferase: GYMC52_2185.
(3) N-(5-Phospho-D-ribosyl)anthranilate <=> 1-(2-Carboxyphenylamino)-1-deoxy-D-ribulose 5-phosphate (R03509, EC 5.3.1.24). Catalysed by phosphoribosylanthranilate isomerase: GYMC52_2183.
(4) 1-(2-Carboxyphenylamino)-1-deoxy-D-ribulose 5-phosphate <=> Indoleglycerol phosphate. 1-(2-Carboxyphenylamino)-1-deoxy-D-ribulose 5-phosphate <=> Indoleglycerol phosphate + CO2 + H2O (R03508, EC 4.1.1.48). Catalysed by indole-3-glycerol phosphate synthase: GYMC52_2184.
(5) Indoleglycerol phosphate <=> L-Tryptophan. L-Serine + Indoleglycerol phosphate <=> L-Tryptophan + D-Glyceraldehyde 3-phosphate + H2O (R02722, EC 4.2.1.20). Catalysed by tryptophan synthase alpha chain: GYMC52_2181; tryptophan synthase beta chain: GYMC52_2067, GYMC52_2182.

## Phenylalanine biosynthesis, chorismate => phenylpyruvate => phenylalanine (module M00024, partly present)
(1) Chorismate <=> Prephenate (R01715, EC 5.4.99.5). Catalysed by chorismate mutase: GYMC52_2187; chorismate mutase: GYMC52_2640; 3-deoxy-7-phosphoheptulonate synthase / chorismate mutase: GYMC52_2857.
(2) Prephenate => Phenylpyruvate. Prephenate <=> Phenylpyruvate + H2O + CO2 (R01373, EC 4.2.1.51). Catalysed by prephenate dehydratase: GYMC52_2639.
(3) Phenylpyruvate <=> L-Phenylalanine. L-Phenylalanine + 2-Oxoglutarate <=> Phenylpyruvate + L-Glutamate (R00694, EC 2.6.1.1, 2.6.1.9). Catalysed by aspartate aminotransferase: GYMC52_2154; histidinol-phosphate aminotransferase: GYMC52_2180.

## Tyrosine biosynthesis, chorismate => HPP => tyrosine (module M00025, partly present)
(1) Chorismate <=> Prephenate. Reaction R01715 (GYMC52_2187, GYMC52_2640, GYMC52_2857), as in step 1 of module M00024.
(2) Prephenate <=> 3-(4-Hydroxyphenyl)pyruvate. Prephenate + NAD+ <=> 3-(4-Hydroxyphenyl)pyruvate + CO2 + NADH + H+ (R01728, EC 1.3.1.12). Catalysed by prephenate dehydrogenase: GYMC52_2179.
(3) 3-(4-Hydroxyphenyl)pyruvate <=> L-Tyrosine. L-Tyrosine + 2-Oxoglutarate <=> 3-(4-Hydroxyphenyl)pyruvate + L-Glutamate (R00734, EC 2.6.1.1, 2.6.1.9). Catalysed by aspartate aminotransferase: GYMC52_2154; histidinol-phosphate aminotransferase: GYMC52_2180.

## Further reactions
- L-Arogenate => L-Phenylalanine. L-Arogenate <=> L-Phenylalanine + H2O + CO2 (R00691, EC 4.2.1.51). Catalysed by prephenate dehydratase: GYMC52_2639.
- Indoleglycerol phosphate <=> Indole. Indoleglycerol phosphate <=> Indole + D-Glyceraldehyde 3-phosphate (R02340, EC 4.2.1.20). Catalysed by tryptophan synthase alpha chain: GYMC52_2181; tryptophan synthase beta chain: GYMC52_2067, GYMC52_2182.
- Indole => L-Tryptophan. L-Serine + Indole <=> L-Tryptophan + H2O (R00674, EC 4.2.1.20). Catalysed by tryptophan synthase alpha chain: GYMC52_2181; tryptophan synthase beta chain: GYMC52_2067, GYMC52_2182.
- L-Phenylalanine <=> Phenylpyruvate. L-Phenylalanine + H2O + NAD+ <=> Phenylpyruvate + Ammonia + NADH + H+ (R00688, EC 1.4.1.20). Catalysed by phenylalanine dehydrogenase: GYMC52_1987.
- L-Phenylalanine => Phenylpyruvate. L-Phenylalanine + H2O + Oxygen <=> Phenylpyruvate + Ammonia + Hydrogen peroxide (R00689, EC 1.4.3.2). Catalysed by L-amino-acid oxidase: GYMC52_0272.
- L-Tyrosine => 3-(4-Hydroxyphenyl)pyruvate. L-Tyrosine + H2O + Oxygen <=> 3-(4-Hydroxyphenyl)pyruvate + Ammonia + Hydrogen peroxide (R00729, EC 1.4.3.2). Catalysed by L-amino-acid oxidase: GYMC52_0272.
- 3-(4-Hydroxyphenyl)pyruvate <=> L-Tyrosine. L-Tyrosine + H2O + NAD+ <=> 3-(4-Hydroxyphenyl)pyruvate + Ammonia + NADH + H+ (R09830, EC 1.4.1.20). Catalysed by phenylalanine dehydrogenase: GYMC52_1987.

## Modules complete in this genome
- Shikimate pathway, phosphoenolpyruvate + erythrose-4P => chorismate (M00022)
